One subsystem of AGORA2 Acinetobacter lwoffii SH145, a genome-scale metabolic model of Acinetobacter lwoffii SH145, version 2.01: 26 reactions and 31 genes.

1. 3-hydroxycinnamate hydroxylase, EC 1.14.13.-
   3-hydroxycinnamic acid + H+ + NADH + O2 => 2,3-dihydroxicinnamic acid + H2O + NAD+  (cytosol)
   Genes: HMPREF0017_RS09490

2. 2,3-dihydroxycinnamate 1,2-dioxygenase, EC 1.13.11.16
   2,3-dihydroxicinnamic acid + O2 => H+ + 2-hydroxy-6-ketononatrienedioate  (cytosol)
   Genes: HMPREF0017_RS01070

3. 3-(3-hydroxy-phenyl)propionate hydroxylase, EC 1.14.13.-
   3-(3-hydroxy-phenyl)propionate + H+ + NADH + O2 => 3-(2,3-Dihydroxyphenyl)propanoate + H2O + NAD+  (cytosol)
   Genes: HMPREF0017_RS09490

4. 2,3-dihydroxypheylpropionate 1,2-dioxygenase, EC 1.13.11.16
   3-(2,3-Dihydroxyphenyl)propanoate + O2 => H+ + 2-Hydroxy-6-oxonona-2,4-diene-1,9-dioate  (cytosol)
   Genes: HMPREF0017_RS01070

5. Cinnamate dioxygenase, EC 1.14.12.19, 1.14.12.-
   trans-Cinnamate + H+ + NADH + O2 => cis-3-(3-carboxyethenyl)-3,5-cyclohexadiene-1,2-diol + NAD+  (cytosol)
   Genes: HMPREF0017_RS01090 or HMPREF0017_RS01085

6. 2,3-dihydroxycinnamate dehydrogenase, EC 1.3.1.87
   cis-3-(3-carboxyethenyl)-3,5-cyclohexadiene-1,2-diol + NAD+ => 2,3-dihydroxicinnamic acid + H+ + NADH  (cytosol)
   Genes: HMPREF0017_RS01075

7. 3-deoxy-D-arabino-heptulosonate 7-phosphate synthetase, EC 4.1.2.15
   D-Erythrose 4-phosphate + H2O + Phosphoenolpyruvate => 2-Dehydro-3-deoxy-D-arabino-heptonate 7-phosphate + phosphate  (cytosol)
   Genes: (HMPREF0017_RS08750 or HMPREF0017_RS08625) and unknown genes

8. 3-dehydroquinate synthase, EC 4.2.3.4
   2-Dehydro-3-deoxy-D-arabino-heptonate 7-phosphate => 3-Dehydroquinate + phosphate  (cytosol)
   Genes: HMPREF0017_RS11300 or WP_004281150.1

9. 3-dehydroquinate dehydratase, irreversible, EC 4.2.1.10
   3-Dehydroquinate => 3-Dehydroshikimate + H2O  (cytosol)
   Genes: HMPREF0017_RS07820 or aroQ

10. shikimate dehydrogenase, EC 1.1.1.25
   3-Dehydroshikimate + H+ + NADPH <=> NADP+ + Shikimate  (cytosol)
   Genes: HMPREF0017_RS12755 or WP_004281540.1

11. shikimate kinase, EC 2.7.1.71
   ATP + Shikimate => ADP + H+ + Shikimate 5-phosphate  (cytosol)
   Genes: 575588.3.2188_1.peg

12. 3-phosphoshikimate 1-carboxyvinyltransferase, EC 2.5.1.19
   Phosphoenolpyruvate + Shikimate 5-phosphate <=> 5-O-(1-Carboxyvinyl)-3-phosphoshikimate + phosphate  (cytosol)
   Genes: 575588.3.428_23.peg

13. chorismate synthase, EC 4.2.3.5
   5-O-(1-Carboxyvinyl)-3-phosphoshikimate => chorismate + phosphate  (cytosol)
   Genes: 575588.3.1603_9.peg

14. chorismate mutase, EC 5.4.99.5
   chorismate => Prephenate  (cytosol)
   Genes: 575588.3.430_10_13.peg

15. L-arogenate:2-oxoglutarate aminotransferase, EC 2.6.1.57
   L-Arogenate + Oxaloacetate <=> L-aspartate + Prephenate  (cytosol)
   Genes: 575588.3.1547_21.peg or 575588.3.392_21.peg or 575588.3.429_17.peg or 575588.3.749_20.peg

16. prephenate dehydratase, EC 4.2.1.51
   H+ + Prephenate => CO2 + H2O + keto-phenylpyruvate  (cytosol)
   Genes: 575588.3.430_10_13.peg

17. Phenylalanine Transaminase, EC 2.6.1.1, 2.6.1.42, 2.6.1.5, 2.6.1.57, 2.6.1.58, 2.6.1.9
   2-Oxoglutarate + L-phenylalanine <=> L-glutamate + keto-phenylpyruvate  (cytosol)
   Genes: 575588.3.1547_21.peg or 575588.3.392_21.peg or 575588.3.429_17.peg or 575588.3.749_20.peg

18. 3,4-dihydroxy-L-phenylalanine:oxygen oxidoreductase (deaminating)
   2 L-dopa <=> 2 3-(4-hydroxyphenyl)pyruvate + 2 Ammonium  (cytosol)
   Genes: WP_004280300.1

19. Melilotate 3-monooxygenase, EC 1.14.13.4
   H+ + Melilotate + NADH + O2 => 3-(2,3-Dihydroxyphenyl)propanoate + H2O + NAD+  (cytosol)
   Genes: HMPREF0017_RS09490

20. 2-oxopent-4-enoate hydratase, EC 4.2.1.80
   H2O + 2-Oxopent-4-enoate => 4-Hydroxy-2-oxopentanoate  (cytosol)
   Genes: HMPREF0017_RS01120 or WP_004278527.1

21. 4-hydroxy-2-oxopentanoate aldolase, EC 4.1.3.39
   4-Hydroxy-2-oxopentanoate => Acetaldehyde + Pyruvate  (cytosol)
   Genes: (HMPREF0017_RS01110 or WP_004278525.1) or (HMPREF0017_RS01110 or WP_004278525.1)

22. Phenylacetate Coenzyme A Ligase, EC 6.2.1.30
   ATP + CoA + phenylacetate => AMP + phenylacetyl-CoA(4-) + Diphosphate  (cytosol)
   Genes: HMPREF0017_RS04080

23. Phenolic phosphate Hydrolase
   CO2 + H2O + Phenylphosphate <=> 4-hydroxybenzoate + 2 H+ + phosphate  (cytosol)
   Genes: WP_004280121.1

24. L-Phenylalanine Carboxy-Lyase, EC 4.1.1.28, 4.1.1.53
   H+ + L-phenylalanine => CO2 + 2-phenylethanamine  (cytosol)
   Genes: WP_004280848.1 or HMPREF0017_RS10040

25. Phenylpropanoate Dioxygenase, EC 1.14.12.19
   H+ + NADH + O2 + Phenylpropanoate => cis-3-(3-carboxyethyl)-3,5-cyclohexadiene-1,2-diol + NAD+  (cytosol)
   Genes: HMPREF0017_RS01090 or HMPREF0017_RS01085 or (unknown gene and HMPREF0017_RS01080)

26. 2,3-dihydroxyphenylpropionate dehydrogenase, EC 1.3.1.87
   cis-3-(3-carboxyethyl)-3,5-cyclohexadiene-1,2-diol + NAD+ => 3-(2,3-Dihydroxyphenyl)propanoate + H+ + NADH  (cytosol)
   Genes: HMPREF0017_RS01075

Genes: HMPREF0017_RS09490, 575588.3.430_10_13.peg, 575588.3.1603_9.peg, HMPREF0017_RS01090, HMPREF0017_RS01085, HMPREF0017_RS08750, HMPREF0017_RS08625, HMPREF0017_RS01075, HMPREF0017_RS01070, WP_004280300.1, HMPREF0017_RS11300, WP_004281150.1, HMPREF0017_RS07820, aroQ, HMPREF0017_RS01110, WP_004278525.1, 575588.3.1547_21.peg, 575588.3.392_21.peg, 575588.3.429_17.peg, 575588.3.749_20.peg, HMPREF0017_RS01120, WP_004278527.1, HMPREF0017_RS04080, WP_004280121.1, WP_004280848.1, HMPREF0017_RS10040, HMPREF0017_RS01080, 575588.3.428_23.peg, HMPREF0017_RS12755, WP_004281540.1, 575588.3.2188_1.peg

Subsystem: Phenylalanine metabolism